Pathway: Aminoacyl-tRNA biosynthesis - Bacillus methanolicus
KEGG pathway bmet00970
Organism: Bacillus methanolicus (Prokaryotes > Bacteria > Bacilli > Bacillus)
The steps and any description are KEGG's general ones. This genome's genes are matched to them by orthology.
Class: Genetic Information Processing > Translation

[Reactions]
L-Tyrosine => L-Tyrosyl-tRNA(Tyr). ATP + L-Tyrosine + tRNA(Tyr) <=> AMP + Diphosphate + L-Tyrosyl-tRNA(Tyr) (R02918, EC 6.1.1.1). Catalysed by tyrosyl-tRNA synthetase: tyrS (BMMGA3_13290).
L-Alanine => L-Alanyl-tRNA. ATP + L-Alanine + tRNA(Ala) <=> AMP + Diphosphate + L-Alanyl-tRNA (R03038, EC 6.1.1.7). Catalysed by alanyl-tRNA synthetase: alaS (BMMGA3_12250).
L-Arginine => L-Arginyl-tRNA(Arg). ATP + L-Arginine + tRNA(Arg) <=> AMP + Diphosphate + L-Arginyl-tRNA(Arg) (R03646, EC 6.1.1.19). Catalysed by arginyl-tRNA synthetase: argS (BMMGA3_16200).
L-Asparagine => L-Asparaginyl-tRNA(Asn). ATP + L-Asparagine + tRNA(Asn) <=> AMP + Diphosphate + L-Asparaginyl-tRNA(Asn) (R03648, EC 6.1.1.22). Catalysed by asparaginyl-tRNA synthetase: asnS (BMMGA3_10585).
L-Asparaginyl-tRNA(Asn) => L-Aspartyl-tRNA(Asn). L-Asparaginyl-tRNA(Asn) + L-Glutamate + Orthophosphate + ADP <=> L-Aspartyl-tRNA(Asn) + L-Glutamine + ATP + H2O (R04212, EC 6.3.5.6). Catalysed by aspartyl-tRNA(Asn)/glutamyl-tRNA(Gln) amidotransferase subunit A: gatA (BMMGA3_01765); aspartyl-tRNA(Asn)/glutamyl-tRNA(Gln) amidotransferase subunit B: gatB (BMMGA3_01770); aspartyl-tRNA(Asn)/glutamyl-tRNA(Gln) amidotransferase subunit C: gatC1 (BMMGA3_01760).
L-Cysteine => L-Cysteinyl-tRNA(Cys). ATP + L-Cysteine + tRNA(Cys) <=> AMP + Diphosphate + L-Cysteinyl-tRNA(Cys) (R03650, EC 6.1.1.16). Catalysed by cysteinyl-tRNA synthetase: cysS (BMMGA3_00590).
L-Glutamate => L-Glutamyl-tRNA(Gln). ATP + L-Glutamate + tRNA(Gln) <=> AMP + Diphosphate + L-Glutamyl-tRNA(Gln) (R03651, EC 6.1.1.24). Catalysed by nondiscriminating glutamyl-tRNA synthetase: gltX (BMMGA3_00580).
L-Glutamine => Glutaminyl-tRNA. ATP + L-Glutamine + tRNA(Gln) <=> AMP + Diphosphate + Glutaminyl-tRNA (R03652, EC 6.1.1.18). Catalysed by glutaminyl-tRNA synthetase: glnS (BMMGA3_02805).
Glutaminyl-tRNA => L-Glutamyl-tRNA(Gln). Glutaminyl-tRNA + L-Glutamate + Orthophosphate + ADP <=> L-Glutamyl-tRNA(Gln) + L-Glutamine + ATP + H2O (R03905, EC 6.3.5.7). Catalysed by aspartyl-tRNA(Asn)/glutamyl-tRNA(Gln) amidotransferase subunit A: gatA; aspartyl-tRNA(Asn)/glutamyl-tRNA(Gln) amidotransferase subunit B: gatB; aspartyl-tRNA(Asn)/glutamyl-tRNA(Gln) amidotransferase subunit C: gatC1.
Glycine => Glycyl-tRNA(Gly). ATP + Glycine + tRNA(Gly) <=> AMP + Diphosphate + Glycyl-tRNA(Gly) (R03654, EC 6.1.1.14). Catalysed by glycyl-tRNA synthetase: glyQS (BMMGA3_11920).
L-Histidine => L-Histidyl-tRNA(His). ATP + L-Histidine + tRNA(His) <=> AMP + Diphosphate + L-Histidyl-tRNA(His) (R03655, EC 6.1.1.21). Catalysed by histidyl-tRNA synthetase: hisS (BMMGA3_12310).
L-Isoleucine => L-Isoleucyl-tRNA(Ile). ATP + L-Isoleucine + tRNA(Ile) <=> AMP + Diphosphate + L-Isoleucyl-tRNA(Ile) (R03656, EC 6.1.1.5). Catalysed by isoleucyl-tRNA synthetase: ileS (BMMGA3_05760).
L-Leucine => L-Leucyl-tRNA. ATP + L-Leucine + tRNA(Leu) <=> AMP + Diphosphate + L-Leucyl-tRNA (R03657, EC 6.1.1.4). Catalysed by leucyl-tRNA synthetase: leuS (BMMGA3_13510).
L-Lysine => L-Lysyl-tRNA. ATP + L-Lysine + tRNA(Lys) <=> AMP + Diphosphate + L-Lysyl-tRNA (R03658, EC 6.1.1.6). Catalysed by lysyl-tRNA synthetase, class II: lysS (BMMGA3_00455).
L-Methionine => L-Methionyl-tRNA. ATP + L-Methionine + tRNA(Met) <=> AMP + Diphosphate + L-Methionyl-tRNA (R03659, EC 6.1.1.10). Catalysed by methionyl-tRNA synthetase: metG (BMMGA3_00230).
L-Methionyl-tRNA + 10-Formyltetrahydrofolate <=> Tetrahydrofolate + N-Formylmethionyl-tRNA (R03940, EC 2.1.2.9). Catalysed by methionyl-tRNA formyltransferase: fmt (BMMGA3_05875).
L-Phenylalanine => L-Phenylalanyl-tRNA(Phe). ATP + L-Phenylalanine + tRNA(Phe) <=> AMP + Diphosphate + L-Phenylalanyl-tRNA(Phe) (R03660, EC 6.1.1.20). Catalysed by phenylalanyl-tRNA synthetase alpha chain: pheS (BMMGA3_12925); phenylalanyl-tRNA synthetase beta chain: pheT (BMMGA3_12920).
L-Proline => L-Prolyl-tRNA(Pro). ATP + L-Proline + tRNA(Pro) <=> AMP + Diphosphate + L-Prolyl-tRNA(Pro) (R03661, EC 6.1.1.15). Catalysed by prolyl-tRNA synthetase: proS1 (BMMGA3_06295).
L-Serine => L-Seryl-tRNA(Ser). ATP + L-Serine + tRNA(Ser) <=> AMP + Diphosphate + L-Seryl-tRNA(Ser) (R03662, EC 6.1.1.11). Catalysed by seryl-tRNA synthetase: serS (BMMGA3_00090).
L-Threonine => L-Threonyl-tRNA(Thr). ATP + L-Threonine + tRNA(Thr) <=> AMP + Diphosphate + L-Threonyl-tRNA(Thr) (R03663, EC 6.1.1.3). Catalysed by threonyl-tRNA synthetase: thrS (BMMGA3_12975).
L-Tryptophan => L-Tryptophanyl-tRNA(Trp). ATP + L-Tryptophan + tRNA(Trp) <=> AMP + Diphosphate + L-Tryptophanyl-tRNA(Trp) (R03664, EC 6.1.1.2). Catalysed by tryptophanyl-tRNA synthetase: trpS (BMMGA3_04510).
L-Valine => L-Valyl-tRNA(Val). ATP + L-Valine + tRNA(Val) <=> AMP + Diphosphate + L-Valyl-tRNA(Val) (R03665, EC 6.1.1.9). Catalysed by valyl-tRNA synthetase: valS (BMMGA3_12655).
L-Aspartate => L-Aspartyl-tRNA(Asp). tRNA(Asp) + L-Aspartate + ATP <=> L-Aspartyl-tRNA(Asp) + Diphosphate + AMP (R05577, EC 6.1.1.12). Catalysed by aspartyl-tRNA synthetase: aspS (BMMGA3_12305).
L-Glutamate => L-Glutamyl-tRNA(Glu). tRNA(Glu) + L-Glutamate + ATP <=> L-Glutamyl-tRNA(Glu) + Diphosphate + AMP (R05578, EC 6.1.1.24). Catalysed by nondiscriminating glutamyl-tRNA synthetase: gltX.
L-Serine => L-Seryl-tRNA(Sec). ATP + L-Serine + tRNA(Sec) <=> AMP + Diphosphate + L-Seryl-tRNA(Sec) (R08218, EC 6.1.1.11). Catalysed by seryl-tRNA synthetase: serS.
L-Seryl-tRNA(Sec) => L-Selenocysteinyl-tRNA(Sec). L-Seryl-tRNA(Sec) + Selenophosphoric acid <=> L-Selenocysteinyl-tRNA(Sec) + Orthophosphate (R08219, EC 2.9.1.1). Catalysed by L-seryl-tRNA(Ser) seleniumtransferase: selA (BMMGA3_07235).

[Other genes on the map]
BMMGA3_t13875: tRNA-Ala [K14218]
BMMGA3_t00050: tRNA-Ala [K14218]
BMMGA3_t00970: tRNA-Ala [K14218]
BMMGA3_t13805: tRNA-Ala [K14218]
BMMGA3_t00155: tRNA-Ala [K14218]
BMMGA3_t00515: tRNA-Ala [K14218]
BMMGA3_t00505: tRNA-Arg [K14219]
BMMGA3_t13815: tRNA-Arg [K14219]
BMMGA3_t01395: tRNA-Arg [K14219]
BMMGA3_t12780: tRNA-Arg [K14219]
BMMGA3_t13925: tRNA-Arg [K14219]
BMMGA3_t14680: tRNA-Arg [K14219]
BMMGA3_t00925: tRNA-Asn [K14220]
BMMGA3_t13755: tRNA-Asn [K14220]
BMMGA3_t03545: tRNA-Asn [K14220]
BMMGA3_t01355: tRNA-Asn [K14220]
BMMGA3_t01370: tRNA-Asp [K14221]
BMMGA3_t01430: tRNA-Asp [K14221]
BMMGA3_t13780: tRNA-Asp [K14221]
BMMGA3_t16610: tRNA-Asp [K14221]
BMMGA3_t03570: tRNA-Asp [K14221]
BMMGA3_t03610: tRNA-Cys [K14222]
BMMGA3_t11620: tRNA-Gln [K14223]
BMMGA3_t03600: tRNA-Gln [K14223]
BMMGA3_t01375: tRNA-Gln [K14223]
BMMGA3_t00955: tRNA-Gln [K14223]
BMMGA3_t00935: tRNA-Glu [K14224]
BMMGA3_t03555: tRNA-Glu [K14224]
BMMGA3_t01365: tRNA-Glu [K14224]
BMMGA3_t13745: tRNA-Glu [K14224]
BMMGA3_t16615: tRNA-Glu [K14224]
BMMGA3_t00495: tRNA-Gly [K14225]
BMMGA3_t00965: tRNA-Gly [K14225]
BMMGA3_t13825: tRNA-Gly [K14225]
BMMGA3_t03605: tRNA-Gly [K14225]
BMMGA3_t01405: tRNA-Gly [K14225]
BMMGA3_t13765: tRNA-Gly [K14225]
BMMGA3_t03685: tRNA-Gly [K14225]
BMMGA3_t13895: tRNA-Gly [K14225]
BMMGA3_t03595: tRNA-His [K14226]
BMMGA3_t13770: tRNA-His [K14226]
BMMGA3_t00045: tRNA-Ile [K14227]
BMMGA3_t00150: tRNA-Ile [K14227]
BMMGA3_t13760: tRNA-Ile [K14227]
BMMGA3_t00490: tRNA-Leu [K14228]
BMMGA3_t13830: tRNA-Leu [K14228]
BMMGA3_t01385: tRNA-Leu [K14228]
BMMGA3_t00500: tRNA-Leu [K14228]
BMMGA3_t13820: tRNA-Leu [K14228]
BMMGA3_t03615: tRNA-Leu [K14228]
BMMGA3_t01390: tRNA-Leu [K14228]
BMMGA3_t03620: tRNA-Leu [K14228]
BMMGA3_t13885: tRNA-Leu [K14228]
BMMGA3_t00485: tRNA-Lys [K14229]
BMMGA3_t13835: tRNA-Lys [K14229]
BMMGA3_t16620: tRNA-Lys [K14229]
BMMGA3_t01380: tRNA-Lys [K14229]
BMMGA3_t00960: tRNA-Lys [K14229]
BMMGA3_t00360: tRNA-Met [K14230]
BMMGA3_t13800: tRNA-Met [K14230]
BMMGA3_t13795: tRNA-Met [K14230]
BMMGA3_t01425: tRNA-Met [K14230]
BMMGA3_t03565: tRNA-Met [K14230]
BMMGA3_t13785: tRNA-Met [K14230]
BMMGA3_t03575: tRNA-Phe [K14231]
BMMGA3_t13775: tRNA-Phe [K14231]
BMMGA3_t16605: tRNA-Phe [K14231]
BMMGA3_t13890: tRNA-Pro [K14232]
BMMGA3_t00510: tRNA-Pro [K14232]
BMMGA3_t13810: tRNA-Pro [K14232]
BMMGA3_t01400: tRNA-Pro [K14232]
BMMGA3_t01775: tRNA-Pro [K14232]
BMMGA3_t01360: tRNA-Ser [K14233]
BMMGA3_t03550: tRNA-Ser [K14233]
BMMGA3_t13750: tRNA-Ser [K14233]
BMMGA3_t13900: tRNA-Ser [K14233]
BMMGA3_t13790: tRNA-Ser [K14233]
BMMGA3_t00095: tRNA-Ser [K14233]
BMMGA3_t00480: tRNA-Thr [K14234]
BMMGA3_t13840: tRNA-Thr [K14234]
BMMGA3_t00930: tRNA-Thr [K14234]
BMMGA3_t03580: tRNA-Thr [K14234]
BMMGA3_t00945: tRNA-Thr [K14234]
BMMGA3_t03590: tRNA-Trp [K14235]
BMMGA3_t00950: tRNA-Tyr [K14236]
BMMGA3_t03585: tRNA-Tyr [K14236]
BMMGA3_t04700: tRNA-Val [K14237]
BMMGA3_t00475: tRNA-Val [K14237]
BMMGA3_t13845: tRNA-Val [K14237]
BMMGA3_t03560: tRNA-Val [K14237]
BMMGA3_t00940: tRNA-Val [K14237]
BMMGA3_t06780: tRNA-Sec [K14238]
